One subsystem of EMBL GEMs Mycobacterium malmoense IP1130001, a genome-scale metabolic model of Mycobacterium malmoense IP1130001: 48 reactions and 1 gene.
The model file names no subsystems; reactions are grouped by the subsystem or pathway that their identifiers have in BiGG, VMH, KEGG or MetaCyc, so a group may be only a fragment of its pathway.

reaction | equation | compartment | EC | gene rule | PMID
Acetate transport via diffusion (extracellular to periplasm) | Acetate [extracellular space] ⇌ Acetate [periplasm] | several | - | WP_083011459.1 | -
L-arginine transport via diffusion (extracellular to periplasm) | L-Arginine [extracellular space] ⇌ L-Arginine [periplasm] | several | - | - | -
Arsenite transport via diffusion (extracellular to periplasm) | Arsenite [extracellular space] ⇌ Arsenite [periplasm] | several | - | - | -
Butanesulfonate transport via diffusion (extracellular to periplasm) | Butanesulfonate [extracellular space] ⇌ Butanesulfonate [periplasm] | several | - | WP_083011459.1 | -
Butyrate transport via diffusion (extracellular to periplasm) | Butyrate (n-C4:0) [extracellular space] ⇌ Butyrate (n-C4:0) [periplasm] | several | - | WP_083011459.1 | -
Calcium (Ca+2) transport via diffusion (extracellular to periplasm) | Calcium [extracellular space] ⇌ Calcium [periplasm] | several | 3.6.3.8 | WP_083011459.1 | -
Cadmium (Cd+2) transport via diffusion (extracellular to periplasm) | Cadmium [extracellular space] ⇌ Cadmium [periplasm] | several | - | WP_083011459.1 | -
Chloride (Cl-1) transport via diffusion (extracellular to periplasm) | Chloride [extracellular space] ⇌ Chloride [periplasm] | several | - | WP_083011459.1 | -
CO2 transport via diffusion (extracellular to periplasm) | CO2 [extracellular space] ⇌ CO2 [periplasm] | several | - | WP_083011459.1 | -
Cobalt (Co+2) transport via diffusion (extracellular to periplasm) | Co2+ [extracellular space] ⇌ Co2+ [periplasm] | several | - | WP_083011459.1 | -
L-carnitine transport via diffusion (extracellular to periplasm) | L-Carnitine [extracellular space] ⇌ L-Carnitine [periplasm] | several | - | - | -
Decanoate transport via diffusion (extracellular to periplasm) | Decanoate (n-C10:0) [extracellular space] ⇌ Decanoate (n-C10:0) [periplasm] | several | - | - | -
Ethanesulfonate transport via diffusion (extracellular to periplasm) | Ethanesulfonate [extracellular space] ⇌ Ethanesulfonate [periplasm] | several | - | WP_083011459.1 | -
Ethanol transport via diffusion (extracellular to periplasm) | Ethanol [extracellular space] ⇌ Ethanol [periplasm] | several | - | WP_083011459.1 | -
Iron (II) transport via diffusion (extracellular to periplasm) | Fe2+ [extracellular space] ⇌ Fe2+ [periplasm] | several | - | WP_083011459.1 | -
Iron (III) transport via diffusion (extracellular to periplasm) | Fe3+ [extracellular space] ⇌ Fe3+ [periplasm] | several | - | WP_083011459.1 | -
D-glucuronat transport via diffusion (extracellular to periplasm) | D-Glucuronate [extracellular space] ⇌ D-Glucuronate [periplasm] | several | - | WP_083011459.1 | -
Glycine betaine transport via diffusion (extracellular to periplasm) | Glycine betaine [extracellular space] ⇌ Glycine betaine [periplasm] | several | - | - | -
Glycerol transport via diffusion (extracellular to periplasm) | Glycerol [extracellular space] ⇌ Glycerol [periplasm] | several | - | WP_083011459.1 | -
H2O transport via diffusion (extracellular to periplasm) | H2O [extracellular space] ⇌ H2O [periplasm] | several | - | WP_083011459.1 (can also be spontaneous) | -
Hydrogen transport via diffusion (extracellular to periplasm) | H2 [extracellular space] ⇌ H2 [periplasm] | several | - | WP_083011459.1 | -
Proton transport via diffusion (extracellular to periplasm) | H+ [extracellular space] ⇌ H+ [periplasm] | several | - | WP_083011459.1 | -
L-isoleucine transport via diffusion (extracellular to periplasm) | L-Isoleucine [extracellular space] ⇌ L-Isoleucine [periplasm] | several | - | WP_083011459.1 | -
Isethionate transport via diffusion (extracellular to periplasm) | Isethionic acid [extracellular space] ⇌ Isethionic acid [periplasm] | several | - | WP_083011459.1 | -
Potassium transport via diffusion (extracellular to periplasm) | Potassium [extracellular space] ⇌ Potassium [periplasm] | several | - | WP_083011459.1 | -
L-leucine transport via diffusion (extracellular to periplasm) | L-Leucine [extracellular space] ⇌ L-Leucine [periplasm] | several | - | WP_083011459.1 | -
L-lysine transport via diffusion (extracellular to periplasm) | L-Lysine [extracellular space] ⇌ L-Lysine [periplasm] | several | - | WP_083011459.1 | -
Methanol transport via diffusion (extracellular to periplasm) | Methanol [extracellular space] ⇌ Methanol [periplasm] | several | - | WP_083011459.1 | -
Magnesium (Mg+2) transport via diffusion (extracellular to periplasm) | Magnesium [extracellular space] ⇌ Magnesium [periplasm] | several | - | WP_083011459.1 | -
Manganese (Mn+2) transport via diffusion (extracellular to periplasm) | Mn2+ [extracellular space] ⇌ Mn2+ [periplasm] | several | - | WP_083011459.1 | -
Molybdate transport via diffusion (extracellular to periplasm) | Molybdate [extracellular space] ⇌ Molybdate [periplasm] | several | - | WP_083011459.1 | -
Methanesulfonate transport via diffusion (extracellular to periplasm) | Methanesulfonate [extracellular space] ⇌ Methanesulfonate [periplasm] | several | - | WP_083011459.1 | -
Nitrious oxide transport via diffusion (extracellular to periplasm) | Nitrous oxide [extracellular space] ⇌ Nitrous oxide [periplasm] | several | - | - | -
Sodium transport via diffusion (extracellular to periplasm) | Sodium [extracellular space] ⇌ Sodium [periplasm] | several | - | WP_083011459.1 | -
Ammonia transport via diffusion (extracellular to periplasm) | Ammonium [extracellular space] ⇌ Ammonium [periplasm] | several | - | WP_083011459.1 (can also be spontaneous) | -
Nickel transport via diffusion (extracellular to periplasm) | Nickel [extracellular space] ⇌ Nickel [periplasm] | several | - | WP_083011459.1 | -
Nitrite transport via diffusion (extracellular to periplasm) | Nitrite [extracellular space] ⇌ Nitrite [periplasm] | several | - | WP_083011459.1 | -
Nitrate transport via diffusion (extracellular to periplasm) | Nitrate [extracellular space] ⇌ Nitrate [periplasm] | several | - | WP_083011459.1 | -
Nitric oxide transport via diffusion (extracellular to periplasm) | Nitric oxide [extracellular space] ⇌ Nitric oxide [periplasm] | several | - | - | -
Octanoate transport via diffusion (extracellular to periplasm) | Octanoate (n-C8:0) [extracellular space] ⇌ Octanoate (n-C8:0) [periplasm] | several | - | - | -
Phosphate transport via diffusion (extracellular to periplasm) | Phosphate [extracellular space] ⇌ Phosphate [periplasm] | several | - | WP_083011459.1 | -
Propionate transport via diffusion | Propionate (n-C3:0) [extracellular space] ⇌ Propionate (n-C3:0) [periplasm] | several | - | WP_083011459.1 | -
Pyridoxamine transport via diffusion (extracellular) | Pyridoxamine [extracellular space] ⇌ Pyridoxamine [periplasm] | several | - | - | -
Pyruvate transport via diffusion (extracellular to periplasm) | Pyruvate [extracellular space] ⇌ Pyruvate [periplasm] | several | - | WP_083011459.1 | -
Sulfate transport via diffusion (extracellular to periplasm) | Sulfate [extracellular space] ⇌ Sulfate [periplasm] | several | - | WP_083011459.1 | -
Sulfoaceate transport via diffusion (extracellular to periplasm) | Sulfoacetate [extracellular space] ⇌ Sulfoacetate [periplasm] | several | - | WP_083011459.1 | -
Taurine transport via diffusion (extracellular to periplasm) | Taurine [extracellular space] ⇌ Taurine [periplasm] | several | - | WP_083011459.1 | -
L-valine transport via diffusion (extracellular to periplasm) | L-Valine [extracellular space] ⇌ L-Valine [periplasm] | several | - | WP_083011459.1 | -

Subsystem: Transport, Outer Membrane Porin